Pathway: Xylene degradation - Rhizobium rosettiformans
KEGG pathway rros00622
Organism: Rhizobium rosettiformans (Prokaryotes > Bacteria > Alphaproteobacteria > Rhizobium)
The steps and any description are KEGG's general ones. This genome's genes are matched to them by orthology.
Class: Metabolism > Xenobiotics biodegradation and metabolism

Reactions:
* 4-Methylcatechol => 2-Hydroxy-5-methyl-cis,cis-muconic semialdehyde. 4-Methylcatechol + Oxygen <=> 2-Hydroxy-5-methyl-cis,cis-muconic semialdehyde (R05295, EC 1.13.11.2). Catalysed by catechol 2,3-dioxygenase: D4A92_11810, D4A92_12590.
* 2,3-Dihydroxytoluene => 2-Hydroxy-6-keto-2,4-heptadienoate. 2,3-Dihydroxytoluene + Oxygen <=> 2-Hydroxy-6-keto-2,4-heptadienoate (R04089, EC 1.13.11.2). Catalysed by catechol 2,3-dioxygenase: D4A92_11810, D4A92_12590.

Compounds on the reference map, across all species:
Pyruvate; Acetyl-CoA; Acetaldehyde; Propanoyl-CoA; Propanal; 2-Hydroxy-2,4-pentadienoate; Toluate; 2,3-Dihydroxytoluene; 4-Hydroxy-2-oxopentanoate; 2-Hydroxy-6-keto-2,4-heptadienoate; p-Cymene; p-Cumic alcohol; 4-Isopropylbenzaldehyde; p-Cumate; cis-2,3-Dihydroxy-2,3-dihydro-p-cumate; 2,3-Dihydroxy-p-cumate; 2-Hydroxy-3-carboxy-6-oxo-7-methylocta-2,4-dienoate; 2-Hydroxy-6-oxo-7-methylocta-2,4-dienoate; 1,6-Dihydroxy-5-methylcyclohexa-2,4-dienecarboxylate; cis-1,2-Dihydroxy-4-methylcyclohexa-3,5-diene-1-carboxylate; 4-Methylcatechol; 1,2-Dihydroxy-6-methylcyclohexa-3,5-dienecarboxylate; p-Xylene; 4-Methylbenzyl alcohol; p-Tolualdehyde; 2-Hydroxy-5-methyl-cis,cis-muconic semialdehyde; 4-Hydroxy-2-oxohexanoic acid; m-Xylene; 3-Methylbenzaldehyde; m-Methylbenzoate; o-Xylene; 2-Methylbenzyl alcohol; 2-Methylbenzaldehyde; o-Toluate; 3-Methylbenzyl alcohol; 2-Hydroxy-5-methyl-cis,cis-muconate; 2-Oxo-5-methyl-cis-muconate; 2-Hydroxy-cis-hex-2,4-dienoate

Related pathways:
* Glycolysis / Gluconeogenesis; Citrate cycle (TCA cycle); Toluene degradation; Propanoate metabolism
